A KEGG organism pathway
Organism: Drosophila persimilis (Eukaryotes > Animals > Insects > Diptera)
Projected from a reference pathway through KEGG orthologs, so not all of it need apply to this organism.

Reactions:
* 1-Methylxanthine => 1-Methyluric acid. 1-Methylxanthine + H2O + Oxygen <=> 1-Methyluric acid + Hydrogen peroxide (R07942, EC 1.17.3.2). Catalysed by xanthine dehydrogenase/oxidase: ry (6587207), 6590894, 6594489, 6594490, AOX3 (6594492), 6594493, AOX2 (6594491).
* 1,3,7-Trimethyluric acid => 3,6,8-Trimethylallantoin. 1,3,7-Trimethyluric acid + Oxygen + 2 H2O <=> 3,6,8-Trimethylallantoin + CO2 + Hydrogen peroxide (R07981, EC 1.7.3.3). Catalysed by urate oxidase: Uro (6589893), 113565904.
* 1,7-Dimethylxanthine => 1,7-Dimethyluric acid. 1,7-Dimethylxanthine + Oxygen + H2O <=> 1,7-Dimethyluric acid + Hydrogen peroxide (R07977, EC 1.17.3.2). Catalysed by xanthine dehydrogenase/oxidase: ry, 6590894, 6594489, 6594490, AOX3, 6594493, AOX2.
* Theobromine => 3,7-Dimethyluric acid. Theobromine + H2O + Oxygen <=> 3,7-Dimethyluric acid + Hydrogen peroxide (R07978, EC 1.17.3.2). Catalysed by xanthine dehydrogenase/oxidase: ry, 6590894, 6594489, 6594490, AOX3, 6594493, AOX2.
* 7-Methylxanthine => 7-Methyluric acid. 7-Methylxanthine + Oxygen + H2O <=> 7-Methyluric acid + Hydrogen peroxide (R07979, EC 1.17.3.2). Catalysed by xanthine dehydrogenase/oxidase: ry, 6590894, 6594489, 6594490, AOX3, 6594493, AOX2.

This pathway is Caffeine metabolism - Drosophila persimilis.
KEGG pathway dpe00232
Class: Metabolism > Biosynthesis of other secondary metabolites
